Pathway: Ubiquinone and other terpenoid-quinone biosynthesis - Leucobacter denitrificans
KEGG pathway ldn00130
Organism: Leucobacter denitrificans (Prokaryotes > Bacteria > Actinomycetota > Leucobacter)
Derived from the reference map by orthology, which does not show that the pathway is active here.
Class: Metabolism > Metabolism of cofactors and vitamins

Ubiquinone (UQ), also called coenzyme Q, and plastoquinone (PQ) are electron carriers in oxidative phosphorylation and photosynthesis, respectively. The quinoid nucleus of ubiquinone is derived from the shikimate pathway; 4-hydroxybenzoate is directly formed from chorismate in bacteria, while it can be formed from either chorismate or tyrosine in yeast. The following biosynthesis of terpenoid moiety involves reactions of prenylation, decarboxylation, and three hydroxylations alternating with three methylations. The order of these reactions are somewhat different between bacteria and yeast. Phylloquinone (vitamin K1), menaquinone (vitamin K2), and tocopherol (vitamin E) are fat-soluble vitamins. Phylloquinone is a compound present in all photosynthetic plants serving as a cofactor for photosystem I-mediated electron transport. Menaquinone is an obligatory component of the electron-transfer pathway in bacteria.

## Menaquinone biosynthesis, chorismate (+ polyprenyl-PP) => menaquinol (module M00116, partly present)
(1) Chorismate <=> Isochorismate (R01717, EC 5.4.4.2). Catalysed by menaquinone-specific isochorismate synthase: H9L06_07080.
(2) Isochorismate => 2-Succinyl-5-enolpyruvyl-6-hydroxy-3-cyclohexene-1-carboxylate. Isochorismate + 2-Oxoglutarate <=> 2-Succinyl-5-enolpyruvyl-6-hydroxy-3-cyclohexene-1-carboxylate + CO2 (R08165, EC 2.2.1.9). Catalysed by 2-succinyl-5-enolpyruvyl-6-hydroxy-3-cyclohexene-1-carboxylate synthase: menD (H9L06_07055).
(3) 2-Succinyl-5-enolpyruvyl-6-hydroxy-3-cyclohexene-1-carboxylate => (1R,6R)-6-Hydroxy-2-succinylcyclohexa-2,4-diene-1-carboxylate. Reaction R08166. No gene is listed for this step.
(4) (1R,6R)-6-Hydroxy-2-succinylcyclohexa-2,4-diene-1-carboxylate => 2-Succinylbenzoate. Reaction R04031. No gene is listed for this step.
(5) 2-Succinylbenzoate => 2-Succinylbenzoyl-CoA. ATP + 2-Succinylbenzoate + CoA <=> AMP + Diphosphate + 2-Succinylbenzoyl-CoA (R04030, EC 6.2.1.26). Catalysed by o-succinylbenzoate---CoA ligase: H9L06_07230.
(6) 2-Succinylbenzoyl-CoA <=> 1,4-Dihydroxy-2-naphthoyl-CoA. 2-Succinylbenzoyl-CoA <=> 1,4-Dihydroxy-2-naphthoyl-CoA + H2O (R07263, EC 4.1.3.36). Catalysed by naphthoate synthase: H9L06_07235.
(7) 1,4-Dihydroxy-2-naphthoyl-CoA => 1,4-Dihydroxy-2-naphthoate. Reaction R07262. No gene is listed for this step.
(8) 1,4-Dihydroxy-2-naphthoate + all-trans-Polyprenyl diphosphate => Demethylmenaquinol. all-trans-Polyprenyl diphosphate + 1,4-Dihydroxy-2-naphthoate <=> Demethylmenaquinol + Diphosphate + CO2 (R10757, EC 2.5.1.74). Catalysed by 1,4-dihydroxy-2-naphthoate polyprenyltransferase: H9L06_07225.
(9) Demethylmenaquinol => Menaquinol. Demethylmenaquinol + S-Adenosyl-L-methionine <=> Menaquinol + S-Adenosyl-L-homocysteine (R09736, EC 2.1.1.163). Catalysed by demethylmenaquinone methyltransferase / 2-methoxy-6-polyprenyl-1,4-benzoquinol methylase: H9L06_07085.

## Further reactions
* 2-Methoxy-6-all-trans-polyprenyl-1,4-benzoquinol => 5-Methoxy-2-methyl-3-(all-trans-polyprenyl)benzene-1,4-diol. S-Adenosyl-L-methionine + 2-Methoxy-6-all-trans-polyprenyl-1,4-benzoquinol <=> S-Adenosyl-L-homocysteine + 5-Methoxy-2-methyl-3-(all-trans-polyprenyl)benzene-1,4-diol (R09737, EC 2.1.1.201). Catalysed by demethylmenaquinone methyltransferase / 2-methoxy-6-polyprenyl-1,4-benzoquinol methylase: H9L06_07085.
* 2-Polyprenyl-6-methoxy-1,4-benzoquinone + S-Adenosyl-L-methionine <=> 2-Polyprenyl-3-methyl-6-methoxy-1,4-benzoquinone + S-Adenosyl-L-homocysteine (R08774). Catalysed by demethylmenaquinone methyltransferase / 2-methoxy-6-polyprenyl-1,4-benzoquinol methylase: H9L06_07085.
